# Flagellar assembly - Salinicoccus halodurans
KEGG pathway shv02040
Organism: Salinicoccus halodurans (Prokaryotes > Bacteria > Bacilli > Salinicoccus)
Projected from a reference pathway through KEGG orthologs, so not all of it need apply to this organism.
Class: Cellular Processes > Cell motility

[Genes]
AAT16_06920: RNA polymerase sigma factor RpoD [K03086]
AAT16_12580: hypothetical protein [K03092]
